Pathway: Pyrimidine metabolism - Candidatus Methanospirare jalkutatii
KEGG pathway mjk00240
Organism: Candidatus Methanospirare jalkutatii (Prokaryotes > Archaea > Methanobacteriota > Methanospirare)
Projected from a reference pathway through KEGG orthologs, so not all of it need apply to this organism.
Only part of this genome's gene assignments is listed here.
Class: Metabolism > Nucleotide metabolism

## Reactions
L-Glutamine => Carbamoyl phosphate. 2 ATP + L-Glutamine + HCO3- + H2O <=> 2 ADP + Orthophosphate + L-Glutamate + Carbamoyl phosphate (R00575, EC 6.3.5.5). Catalysed by carbamoyl-phosphate synthase large subunit: carB (N2V74_07765); carbamoyl-phosphate synthase small subunit: carA (N2V74_07935).
Carbamoyl phosphate => N-Carbamoyl-L-aspartate. Carbamoyl phosphate + L-Aspartate <=> Orthophosphate + N-Carbamoyl-L-aspartate (R01397, EC 2.1.3.2). Catalysed by aspartate carbamoyltransferase catalytic subunit: pyrB (N2V74_07125).
N-Carbamoyl-L-aspartate <=> (S)-Dihydroorotate. (S)-Dihydroorotate + H2O <=> N-Carbamoyl-L-aspartate (R01993, EC 3.5.2.3). Catalysed by dihydroorotase: N2V74_07050.
Orotate + 5-Phospho-alpha-D-ribose 1-diphosphate <=> Orotidine 5'-phosphate. Orotidine 5'-phosphate + Diphosphate <=> Orotate + 5-Phospho-alpha-D-ribose 1-diphosphate (R01870, EC 2.4.2.10). Catalysed by orotate phosphoribosyltransferase: pyrE (N2V74_02215), pyrE (N2V74_03645).
dUMP => dTMP. 5,10-Methylenetetrahydrofolate + dUMP + NADPH + H+ <=> Tetrahydrofolate + dTMP + NADP+ (R06613, EC 2.1.1.148). Catalysed by thymidylate synthase (FAD): thyX (N2V74_01760), thyX (N2V74_04100).
